A KEGG organism pathway
Organism: Lentibacillus sp. CBA3610 (Prokaryotes > Bacteria > Bacilli > Lentibacillus)
Genes are placed on KEGG's reference pathway by orthology. The organism may not use every step.
Only part of this genome's gene assignments is listed here.

Reactions
* L-Selenocysteine => L-Selenocystathionine. O-Phosphorylhomoserine + L-Selenocysteine <=> L-Selenocystathionine + Orthophosphate (R04944, EC 2.5.1.48). Catalysed by cystathionine gamma-synthase: Len3610_15025.
* L-Selenomethionine => Methaneselenol. L-Selenomethionine + H2O <=> Methaneselenol + Ammonia + 2-Oxobutanoate (R04770, EC 4.4.1.11). Catalysed by methionine-gamma-lyase: megL (Len3610_13955).
* L-Selenomethionine => Selenomethionyl-tRNA(Met). ATP + L-Selenomethionine + tRNA(Met) <=> AMP + Diphosphate + Selenomethionyl-tRNA(Met) (R04773, EC 6.1.1.10). Catalysed by methionyl-tRNA synthetase: metG (Len3610_15980).
* L-Selenocysteine => L-Selenocystathionine. O-Succinyl-L-homoserine + L-Selenocysteine <=> L-Selenocystathionine + Succinate (R04946, EC 2.5.1.48). Catalysed by cystathionine gamma-synthase: Len3610_15025.
* Selenite => Hydrogen selenide. Hydrogen selenide + 3 NADP+ + 3 H2O <=> Selenite + 3 NADPH + 5 H+ (R03596, EC 1.8.1.9). Catalysed by thioredoxin reductase (NADPH): trxB (Len3610_10145).
* Methylselenic acid => Methaneselenol. 2 NADPH + 2 H+ + Methylselenic acid <=> 2 NADP+ + 2 H2O + Methaneselenol (R09372, EC 1.8.1.9). Catalysed by thioredoxin reductase (NADPH): trxB.

Name of this pathway: Selenocompound metabolism - Lentibacillus sp. CBA3610
KEGG pathway lex00450
Class: Metabolism > Metabolism of other amino acids
